Organism: Bradyrhizobium manausense. Proteins placed by automatic annotation (unreviewed entries).

Member: D-glycero-beta-D-manno-heptose-7-phosphate kinase (EC 2.7.1.167); D-glycero-beta-D-manno-heptose 1-phosphate adenylyltransferase (EC 2.7.7.70). Genes: hldE (AOQ71_19080, A0A0R3DKT2)
  D-glycero-beta-D-manno-heptose 7-phosphate + ATP = D-glycero-beta-D-manno-heptose 1,7-bisphosphate + ADP + H(+) [RHEA:27473]
  D-glycero-beta-D-manno-heptose 1-phosphate + ATP + H(+) = ADP-D-glycero-beta-D-manno-heptose + diphosphate [RHEA:27465]
Member: lipid IVA 3-deoxy-D-manno-octulosonic acid transferase (EC 2.4.99.12). Genes: AOQ71_03595 (A0A0R3E4Z6)
  lipid IVA (E. coli) + CMP-3-deoxy-beta-D-manno-octulosonate = alpha-Kdo-(2->6)-lipid IVA (E. coli) + CMP + H(+) [RHEA:28066]

Pathway: LPS core biosynthesis (bacterial outer membrane biogenesis) in Bradyrhizobium manausense.
